NAD metabolism in Klebsiella oxytoca ERR2221399
Subsystem of AGORA2 Klebsiella oxytoca ERR2221399, a genome-scale metabolic model of Klebsiella oxytoca ERR2221399, version 2.01. It holds 18 reactions and 19 genes.
Reactions are grouped by the subsystem they have in other AGORA2 strains.

- L-aspartate + H2O + O2 => Hydrogen peroxide + Ammonium + Oxaloacetate in the cytoplasm. L-aspartate oxidase (EC 1.4.3.16), encoded by ERR2221399.contigs.RAST.CDS.2437. MetaNetX MNXR81763.
- L-aspartate + Fumarate => H+ + Iminoaspartate + Succinate in the cytoplasm. L-aspartate oxidase (EC 1.4.3.16), no gene assigned.
- Dihydroxyacetone phosphate + Iminoaspartate => 2 H2O + phosphate + quinolinate(2-) in the cytoplasm. quinolinate synthase (EC 4.1.99.-), encoded by ERR2221399.contigs.RAST.CDS.4284. MetaNetX MNXR84092.
- 2 H+ + 5-Phospho-alpha-D-ribose 1-diphosphate + quinolinate(2-) => CO2 + Nicotinate D-ribonucleotide + Diphosphate in the cytoplasm. Nicotinate-Nucleotide Diphosphorylase (Carboxylating) (EC 2.4.2.19), encoded by ERR2221399.contigs.RAST.CDS.1156. Rhea 12736; KEGG R03348; MetaNetX MNXR101980.
- ATP + H+ + Nicotinate D-ribonucleotide => Deamino-NAD+ + Diphosphate in the cytoplasm. Nicotinate-Nucleotide Adenylyltransferase (EC 2.7.7.1, 2.7.7.18), encoded by ERR2221399.contigs.RAST.CDS.4180. Rhea 22863; KEGG R03005; MetaNetX MNXR101978.
- ATP + Deamino-NAD+ + Ammonium => AMP + H+ + NAD+ + Diphosphate in the cytoplasm. NAD synthase (nh3) (EC 6.3.1.5, 6.3.5.1), encoded by ERR2221399.contigs.RAST.CDS.2549. Rhea 21191; KEGG R00189; MetaNetX MNXR101897.
- 5,6-Dimethylbenzimidazole + Nicotinate D-ribonucleotide => N1-(5-Phospho-alpha-D-ribosyl)-5,6-dimethylbenzimidazole + H+ + Nicotinate in the cytoplasm. Nicotinate-nucleotide dimethylbenzimidazole phosphoribosyltransferase (EC 2.4.2.21), encoded by ERR2221399.contigs.RAST.CDS.3983. MetaNetX MNXR3837.
- H+ + Nicotinate + 5-Phospho-alpha-D-ribose 1-diphosphate => Nicotinate D-ribonucleotide + Diphosphate in the cytoplasm. NAPRTase (EC 2.4.2.11), encoded by ERR2221399.contigs.RAST.CDS.4496. MetaNetX MNXR101910.
- H2O + Nicotinate D-ribonucleotide => Nicotinate D-ribonucleoside + phosphate in the cytoplasm. Nicotinate D-Ribonucleotide Phosphohydrolase (EC 3.1.3.-, 3.1.3.5), encoded by ERR2221399.contigs.RAST.CDS.2737 or ERR2221399.contigs.RAST.CDS.1684. Rhea 30938; KEGG R03346; MetaNetX MNXR102027.
- H+ + Nicotinate + alpha-D-Ribose 1-phosphate <=> Nicotinate D-ribonucleoside + phosphate in the cytoplasm. nucleotide phosphatase (EC 2.4.2.1), encoded by ERR2221399.contigs.RAST.CDS.2606 or ERR2221399.contigs.RAST.CDS.962 or ERR2221399.contigs.RAST.CDS.3800. MetaNetX MNXR3856.
- L-aspartate + O2 => Hydrogen peroxide + H+ + Iminoaspartate in the cytoplasm. L-aspartate oxidase (EC 1.4.3.16), encoded by ERR2221399.contigs.RAST.CDS.2437. MetaNetX MNXR81767.
- ATP + NAD+ => ADP + H+ + NADP+ in the cytoplasm. NAD Kinase (EC 2.7.1.23), encoded by ERR2221399.contigs.RAST.CDS.105. Rhea 18632; KEGG R00104; MetaNetX MNXR101882.
- dTTP + NAD+ => dTDP + H+ + NADP+ in the cytoplasm. NAD kinase (dTTP) (EC 2.7.1.23), encoded by ERR2221399.contigs.RAST.CDS.105. MetaNetX MNXR94325.
- ATP + H+ + NMN => NAD+ + Diphosphate in the cytoplasm. nicotinamide-nucleotide adenylyltransferase (EC 2.7.7.1, 2.7.7.18), encoded by ERR2221399.contigs.RAST.CDS.3795. Rhea 21363; KEGG R00137; MetaNetX MNXR95841.
- ADP + H+ + NMN => ATP + N-Ribosylnicotinamide in the cytoplasm. NMN phosphatase (EC 3.1.3.2), encoded by ERR2221399.contigs.RAST.CDS.3795. MetaNetX MNXR4644.
- phosphate + N-Ribosylnicotinamide <=> H+ + Nicotinamide + alpha-D-Ribose 1-phosphate in the cytoplasm. Purine-Nucleoside Phosphorylase (EC 2.4.2.-, 2.4.2.1), encoded by ERR2221399.contigs.RAST.CDS.2606 or ERR2221399.contigs.RAST.CDS.962 or ERR2221399.contigs.RAST.CDS.3800 or ERR2221399.contigs.RAST.CDS.603. KEGG R02294; MetaNetX MNXR103048.
- H2O + Nicotinamide => Nicotinate + Ammonium in the cytoplasm. nicotinamidase (EC 3.5.1.19), encoded by ERR2221399.contigs.RAST.CDS.2580. MetaNetX MNXR83458.
- NAD+ + NADPH <=> NADH + NADP+ in the cytoplasm. NAD(P) transhydrogenase (B-specific) (EC 1.6.1.1), encoded by ERR2221399.contigs.RAST.CDS.2756 or ERR2221399.contigs.RAST.CDS.4858 or ERR2221399.contigs.RAST.CDS.4857. MetaNetX MNXR3771.